Isopentenyl diphosphate biosynthesis via DXP pathway in Pseudoalteromonas espejiana

Class: Isoprenoid biosynthesis. Proteins placed by automatic annotation (unreviewed entries).

Sub-pathway: isopentenyl diphosphate from 1-deoxy-D-xylulose 5-phosphate
Step 1 of 6: 1-deoxy-D-xylulose-5-phosphate reductoisomerase (EC 1.1.1.267). Genes: dxr (PES01_21990, A0A510XWE3)
  2-C-methyl-D-erythritol 4-phosphate + NADP(+) = 1-deoxy-D-xylulose 5-phosphate + NADPH + H(+) [RHEA:13717]
Step 2 of 6: 2-C-methyl-D-erythritol 4-phosphate cytidylyltransferase (EC 2.7.7.60). Genes: ispD (PES01_36550, A0A510Y0I7)
  2-C-methyl-D-erythritol 4-phosphate + CTP + H(+) = 4-CDP-2-C-methyl-D-erythritol + diphosphate [RHEA:13429]
Step 3 of 6: 4-(cytidine 5'-diphospho)-2-C-methyl-D-erythritol kinase (EC 2.7.1.148). Genes: ispE (PES01_32060, A0A510Y0G7)
  4-CDP-2-C-methyl-D-erythritol + ATP = 4-CDP-2-C-methyl-D-erythritol 2-phosphate + ADP + H(+) [RHEA:18437]
Step 4 of 6: 2-C-methyl-D-erythritol 2,4-cyclodiphosphate synthase (EC 4.6.1.12). Genes: ispF (PES01_36560, A0A510Y1R3)
  4-CDP-2-C-methyl-D-erythritol 2-phosphate = 2-C-methyl-D-erythritol 2,4-cyclic diphosphate + CMP [RHEA:23864]
Step 5 of 6: (E)-4-hydroxy-3-methylbut-2-enyl-diphosphate synthase (flavodoxin) (EC 1.17.7.3). Genes: ispG (PES01_15090, A0A510XUG0)
  (2E)-4-hydroxy-3-methylbut-2-enyl diphosphate + oxidized [flavodoxin] + H2O + 2 H(+) = 2-C-methyl-D-erythritol 2,4-cyclic diphosphate + reduced [flavodoxin] [RHEA:43604]
Step 6 of 6: 4-hydroxy-3-methylbut-2-enyl diphosphate reductase (EC 1.17.7.4). Genes: ispH (PES01_02660, A0A510XS15)
  isopentenyl diphosphate + 2 oxidized [2Fe-2S]-[ferredoxin] + H2O = (2E)-4-hydroxy-3-methylbut-2-enyl diphosphate + 2 reduced [2Fe-2S]-[ferredoxin] + 2 H(+) [RHEA:24488]
  dimethylallyl diphosphate + 2 oxidized [2Fe-2S]-[ferredoxin] + H2O = (2E)-4-hydroxy-3-methylbut-2-enyl diphosphate + 2 reduced [2Fe-2S]-[ferredoxin] + 2 H(+) [RHEA:24825]
